AGORA2 Proteus vulgaris NCTC13145: Valine, leucine, and isoleucine metabolism
Organism: Proteus vulgaris NCTC13145
25 reactions and 25 genes.
Reactions are grouped by the subsystem they have in other AGORA2 strains.

1. (R)-2,3-Dihydroxy-3-methylpentanoate:NADP+ oxidoreductase (23DHMPO), EC 1.1.1.86
   (R)-2,3-Dihydroxy-3-methylpentanoate + NADP+ ⇌ (R)-3-Hydroxy-3-methyl-2-oxopentanoate + H+ + NADPH  (cytoplasm)
   Genes: Proteus_vulgaris_NCTC13145__.RAST.CDS.1935
   MetaNetX MNXR83171

2. (S)-2-Aceto-2-hydroxybutanoate isomerase (2AHBUTI), EC 1.1.1.86, 5.4.99.3
   (S)-2-Aceto-2-hydroxybutanoate ⇌ (R)-3-Hydroxy-3-methyl-2-oxopentanoate  (cytoplasm)
   Genes: Proteus_vulgaris_NCTC13145__.RAST.CDS.1935
   MetaNetX MNXR76597

3. acyl-CoA dehydrogenase (Isobutiryl-CoA) (ACOADH2), EC 1.3.8.1
   2 isobutyryl-CoA(4-) + O2 → 2 2-Methylprop-2-enoyl-CoA + 2 H2O  (cytoplasm)
   Genes: Proteus_vulgaris_NCTC13145__.RAST.CDS.1220 or Proteus_vulgaris_NCTC13145__.RAST.CDS.2846
   MetaNetX MNXR428

4. dihydroxy-acid dehydratase (2,3-dihydroxy-3-methylbutanoate) (DHAD1), EC 4.2.1.9
   (R)-2,3-Dihydroxy-3-methylbutanoate → 3-methyl-2-oxobutanoate + H2O  (cytoplasm)
   Genes: Proteus_vulgaris_NCTC13145__.RAST.CDS.1932
   MetaNetX MNXR68691

5. 3-methyl-2-oxobutanoate synthase (3MOBS), EC 2.3.3.13, 4.1.3.12
   3-Carboxy-3-hydroxy-4-methylpentanoate + CoA + H+ ⇌ 3-methyl-2-oxobutanoate + Acetyl-CoA + H2O  (cytoplasm)
   Genes: Proteus_vulgaris_NCTC13145__.RAST.CDS.736 or Proteus_vulgaris_NCTC13145__.RAST.CDS.737
   MetaNetX MNXR3135

6. Valine Transaminase (VALTA), EC 2.6.1.42, 2.6.1.6
   2-Oxoglutarate + L-valine ⇌ 3-methyl-2-oxobutanoate + L-glutamate  (cytoplasm)
   Genes: Proteus_vulgaris_NCTC13145__.RAST.CDS.1931
   KEGG R01214; MetaNetX MNXR96230

7. Valine-pyruvate aminotransferase, reversible (VPAMTr), EC 2.6.1.66
   Pyruvate + L-valine ⇌ 3-methyl-2-oxobutanoate + L-alanine  (cytoplasm)
   Genes: Proteus_vulgaris_NCTC13145__.RAST.CDS.1467
   MetaNetX MNXR5342

8. Isoleucine Transaminase (ILETA), EC 2.6.1.42
   2-Oxoglutarate + L-isoleucine ⇌ 3-methyl-2-oxopentanoate + L-glutamate  (cytoplasm)
   Genes: Proteus_vulgaris_NCTC13145__.RAST.CDS.1931
   Rhea 24804; KEGG R02199; MetaNetX MNXR96228

9. 2-oxoisovalerate dehydrogenase (acylating; 3-methyl-2-oxopentanoate) (OIVD3), EC 1.2.1.25
   3-methyl-2-oxopentanoate + CoA + NAD+ → 2-methylbutanoyl-CoA(4-) + CO2 + NADH  (cytoplasm)
   MetaNetX MNXR79602

10. (S)-2-methylbutanoyl-CoA:oxygen 2,3-oxidoreductase (ACOAD20), EC 1.3.8.1
   2 2-methylbutanoyl-CoA(4-) + O2 → 2 2-methylcrotonoyl-CoA(4-) + 2 H2O  (cytoplasm)
   Genes: Proteus_vulgaris_NCTC13145__.RAST.CDS.2846 or Proteus_vulgaris_NCTC13145__.RAST.CDS.1220
   MetaNetX MNXR79601

11. Leucine Transaminase (LEUTA), EC 2.6.1.42, 2.6.1.6, 2.6.1.67
   2-Oxoglutarate + L-leucine ⇌ 4-methyl-2-oxopentanoate + L-glutamate  (cytoplasm)
   Genes: Proteus_vulgaris_NCTC13145__.RAST.CDS.1931
   Rhea 18324; KEGG R01090; MetaNetX MNXR96229

12. 2-oxoisovalerate dehydrogenase (acylating; 4-methyl-2-oxopentaoate) (OIVD1r), EC 1.2.1.25
   4-methyl-2-oxopentanoate + CoA + NAD+ ⇌ CO2 + Isovaleryl-CoA + NADH  (cytoplasm)
   MetaNetX MNXR3955

13. Dihydroxy-acid dehydratase (2,3-dihydroxy-3-methylpentanoate) (DHAD2), EC 4.2.1.9
   (R)-2,3-Dihydroxy-3-methylpentanoate → 3-methyl-2-oxopentanoate + H2O  (cytoplasm)
   Genes: Proteus_vulgaris_NCTC13145__.RAST.CDS.1932
   MetaNetX MNXR79704

14. 3 hydroxyisobutyrate dehydrogenase (HIBD), EC 1.1.1.31
   3-hydroxy-2-methylpropanoate + NAD+ → 2-methyl-3-oxopropanoate + H+ + NADH  (cytoplasm)
   Genes: Proteus_vulgaris_NCTC13145__.RAST.CDS.3040 or Proteus_vulgaris_NCTC13145__.RAST.CDS.2208 or Proteus_vulgaris_NCTC13145__.RAST.CDS.3042
   MetaNetX MNXR2960

15. 3-isopropylmalate dehydrogenase (EC 1.1.1.85) (IPMDr)
   3-Carboxy-2-hydroxy-4-methylpentanoate + NAD+ ⇌ 3-Carboxy-4-methyl-2-oxopentanoate + H+ + NADH  (cytoplasm)
   Genes: Proteus_vulgaris_NCTC13145__.RAST.CDS.738
   MetaNetX MNXR3132

16. 3-isopropylmalate dehydratase (IPPMIa), EC 4.2.1.33
   3-Carboxy-2-hydroxy-4-methylpentanoate ⇌ 2-Isopropylmaleate + H2O  (cytoplasm)
   Genes: Proteus_vulgaris_NCTC13145__.RAST.CDS.740 or Proteus_vulgaris_NCTC13145__.RAST.CDS.739 or (Proteus_vulgaris_NCTC13145__.RAST.CDS.739 and Proteus_vulgaris_NCTC13145__.RAST.CDS.740)
   MetaNetX MNXR3134

17. 2-isopropylmalate hydratase (IPPMIb), EC 4.2.1.33
   2-Isopropylmaleate + H2O ⇌ 3-Carboxy-3-hydroxy-4-methylpentanoate  (cytoplasm)
   Genes: Proteus_vulgaris_NCTC13145__.RAST.CDS.740 or Proteus_vulgaris_NCTC13145__.RAST.CDS.739 or (Proteus_vulgaris_NCTC13145__.RAST.CDS.740 and Proteus_vulgaris_NCTC13145__.RAST.CDS.739)
   MetaNetX MNXR3133

18. ketol-acid reductoisomerase (2,3-dihydroxy-3-methylbutanoate) (KARA1), EC 1.1.1.86
   (R)-2,3-Dihydroxy-3-methylbutanoate + NADP+ ⇌ (S)-2-Acetolactate + H+ + NADPH  (cytoplasm)
   Genes: Proteus_vulgaris_NCTC13145__.RAST.CDS.1935
   MetaNetX MNXR69294

19. 2-Acetolactate pyruvate-lyase (carboxylating) (ACLS_b), EC 2.2.1.6
   (S)-2-Acetolactate + Thiamine diphosphate ⇌ Hydroxy ethyl Thiamin diphosphate + Pyruvate  (cytoplasm)
   Genes: ((Proteus_vulgaris_NCTC13145__.RAST.CDS.1929 or Proteus_vulgaris_NCTC13145__.RAST.CDS.2173) and (Proteus_vulgaris_NCTC13145__.RAST.CDS.2174 or Proteus_vulgaris_NCTC13145__.RAST.CDS.1930)) or Proteus_vulgaris_NCTC13145__.RAST.CDS.3598
   MetaNetX MNXR70454

20. (S)-2-Aceto-2-hydroxybutanoate pyruvate-lyase (carboxylating) (ACHBPL), EC 2.2.1.6
   2-Oxobutanoate + Hydroxy ethyl Thiamin diphosphate ⇌ (S)-2-Aceto-2-hydroxybutanoate + Thiamine diphosphate  (cytoplasm)
   Genes: (Proteus_vulgaris_NCTC13145__.RAST.CDS.1929 or Proteus_vulgaris_NCTC13145__.RAST.CDS.2173) and (Proteus_vulgaris_NCTC13145__.RAST.CDS.2174 or Proteus_vulgaris_NCTC13145__.RAST.CDS.1930)
   MetaNetX MNXR79679

21. pyruvatethiamin diphosphate acetaldehydetransferase (ACLS_a), EC 2.2.1.6
   H+ + Pyruvate + Thiamine diphosphate → CO2 + Hydroxy ethyl Thiamin diphosphate  (cytoplasm)
   Genes: Proteus_vulgaris_NCTC13145__.RAST.CDS.151 or ((Proteus_vulgaris_NCTC13145__.RAST.CDS.2173 or Proteus_vulgaris_NCTC13145__.RAST.CDS.1929) and (Proteus_vulgaris_NCTC13145__.RAST.CDS.1930 or Proteus_vulgaris_NCTC13145__.RAST.CDS.2174)) or Proteus_vulgaris_NCTC13145__.RAST.CDS.3598 or Proteus_vulgaris_NCTC13145__.RAST.CDS.691 or Proteus_vulgaris_NCTC13145__.RAST.CDS.692
   MetaNetX MNXR73600

22. Lipoamide synthase (LPAMS), EC 1.2.4.1
   S-Acetyldihydrolipoamide + Thiamine diphosphate → Hydroxy ethyl Thiamin diphosphate + lipoamide  (cytoplasm)
   Genes: Proteus_vulgaris_NCTC13145__.RAST.CDS.691 or Proteus_vulgaris_NCTC13145__.RAST.CDS.692
   MetaNetX MNXR79609

23. (S)-2-Acetolactate isomerase (ALACI), EC 5.4.99.3, 1.1.1.86
   (S)-2-Acetolactate ⇌ 2-Oxo-3-hydroxyisovalerate  (cytoplasm)
   Genes: Proteus_vulgaris_NCTC13145__.RAST.CDS.1935
   MetaNetX MNXR74397

24. ketol-acid reductoisomerase (2,3-dihydroxy-3-methylbutanoate) (KARA3), EC 1.1.1.86
   (R)-2,3-Dihydroxy-3-methylbutanoate + NADP+ ⇌ 2-Oxo-3-hydroxyisovalerate + H+ + NADPH  (cytoplasm)
   Genes: Proteus_vulgaris_NCTC13145__.RAST.CDS.1935
   MetaNetX MNXR74267

25. 2-Methylacetyl-CoA thiolase (MACCOAT), EC 2.3.1.16
   2-methylacetoacetyl-CoA(4-) + CoA → Acetyl-CoA + Propanoyl-CoA  (cytoplasm)
   Genes: Proteus_vulgaris_NCTC13145__.RAST.CDS.3038 or Proteus_vulgaris_NCTC13145__.RAST.CDS.3039 or Proteus_vulgaris_NCTC13145__.RAST.CDS.2207
   MetaNetX MNXR342